MapMan bin: RNA biosynthesis > organelle machinery > RNA polymerase activities > plastid-encoded RNA polymerase (PEP) complex > essential co-factor components > component PAP5/TAC12
Species: Ceratophyllum demersum
Database: MapMan bin assignment (PLAZA 5.0)
Identifier: 15.6.1.2.2.5
Parent bin: RNA biosynthesis > organelle machinery > RNA polymerase activities > plastid-encoded RNA polymerase (PEP) complex > essential co-factor components

Genes assigned to this bin (1):
- CDE01G0059
